EMBL GEMs Bhargavaea cecembensis DSE10: Cofactor and Prosthetic Group Biosynthesis
Organism: Bhargavaea cecembensis DSE10
80 reactions and 79 genes.
The model file names no subsystems; reactions are grouped by the subsystem or pathway that their identifiers have in BiGG, VMH, KEGG or MetaCyc, so a group may be only a fragment of its pathway.

1. 4-amino-4-deoxychorismate synthase, EC 2.6.1.85
   Chorismate + L-Glutamine -> 4-amino-4-deoxychorismate + L-Glutamate  (cytosol)
   Genes: WP_008299569.1

2. 4-aminobenzoate synthase, EC 4.1.3.38
   4-amino-4-deoxychorismate -> 4-Aminobenzoate + H+ + Pyruvate  (cytosol)
   Genes: WP_008299569.1 or WP_008299844.1

3. 1-deoxy-D-xylulose 5-phosphate synthase, EC 2.2.1.7
   Glyceraldehyde 3-phosphate + H+ + Pyruvate -> CO2 + 1-deoxy-D-xylulose 5-phosphate  (cytosol)
   Genes: WP_008298258.1

4. 1-deoxy-D-xylulose reductoisomerase, EC 1.1.1.267
   1-deoxy-D-xylulose 5-phosphate + H+ + NADPH -> 2-C-methyl-D-erythritol 4-phosphate + NADP+  (cytosol)
   Genes: WP_008297185.1

5. 2-C-methyl-D-erythritol 4-phosphate cytidylyltransferase, EC 2.7.7.60
   2-C-methyl-D-erythritol 4-phosphate + CTP + H+ -> 4-(cytidine 5'-diphospho)-2-C-methyl-D-erythritol + Diphosphate  (cytosol)
   Genes: WP_008298934.1

6. 4-(cytidine 5'-diphospho)-2-C-methyl-D-erythritol kinase, EC 2.7.1.148
   4-(cytidine 5'-diphospho)-2-C-methyl-D-erythritol + ATP -> 2-phospho-4-(cytidine 5'-diphospho)-2-C-methyl-D-erythritol + ADP + H+  (cytosol)
   Genes: WP_008301254.1

7. 2-C-methyl-D-erythritol 2,4-cyclodiphosphate synthase, EC 4.6.1.12
   2-phospho-4-(cytidine 5'-diphospho)-2-C-methyl-D-erythritol -> 2-C-methyl-D-erythritol 2,4-cyclodiphosphate + CMP  (cytosol)
   Genes: WP_008298933.1

8. 2C-methyl-D-erythritol 2,4 cyclodiphosphate dehydratase
   2-C-methyl-D-erythritol 2,4-cyclodiphosphate + NADH -> 1-hydroxy-2-methyl-2-(E)-butenyl 4-diphosphate + H2O + NAD+  (cytosol)
   Genes: WP_008299944.1

9. 1-hydroxy-2-methyl-2-(E)-butenyl 4-diphosphate reductase (dmpp), EC 1.17.1.2
   H+ + 1-hydroxy-2-methyl-2-(E)-butenyl 4-diphosphate + NADH -> Dimethylallyl diphosphate + H2O + NAD+  (cytosol)
   Genes: WP_008297016.1 or WP_008299933.1

10. Dimethylallyltranstransferase, EC 2.5.1.1
   Dimethylallyl diphosphate + Isopentenyl diphosphate -> Geranyl diphosphate + Diphosphate  (cytosol)
   Genes: WP_035001632.1

11. Geranyltranstransferase, EC 2.5.1.10
   Geranyl diphosphate + Isopentenyl diphosphate -> Farnesyl diphosphate + Diphosphate  (cytosol)
   Genes: WP_035001632.1

12. Octaprenyl pyrophosphate synthase, EC 2.5.1.90
   Farnesyl diphosphate + 5 Isopentenyl diphosphate -> All-trans-Octaprenyl diphosphate + 5 Diphosphate  (cytosol)

13. 1,4-dihydroxy-2-naphthoate octaprenyltransferase
   1,4-Dihydroxy-2-naphthoate + All-trans-Octaprenyl diphosphate -> 2-Demethylmenaquinone 8 + CO2 + H+ + Diphosphate  (cytosol)

14. S-adenosylmethione:2-demethylmenaquinone methyltransferase
   2-Demethylmenaquinone 8 + S-Adenosyl-L-methionine -> S-Adenosyl-L-homocysteine + H+ + Menaquinone 8  (cytosol)
   Genes: WP_008297484.1 or WP_008300506.1

15. Isopentenyl-diphosphate D-isomerase, EC 5.3.3.2
   Isopentenyl diphosphate <-> Dimethylallyl diphosphate  (cytosol)
   Genes: WP_008300080.1 or WP_008301541.1

16. 1-hydroxy-2-methyl-2-(E)-butenyl 4-diphosphate reductase (ipdp), EC 1.17.1.2
   H+ + 1-hydroxy-2-methyl-2-(E)-butenyl 4-diphosphate + NADH -> H2O + Isopentenyl diphosphate + NAD+  (cytosol)
   Genes: WP_008297016.1 or WP_008299933.1

17. Dihydrofolate synthase, EC 6.3.2.17
   ATP + Dihydropteroate + L-Glutamate -> ADP + 7,8-Dihydrofolate + H+ + Phosphate  (cytosol)
   Genes: WP_008301051.1

18. Dihydrofolate reductase, EC 1.5.1.3
   7,8-Dihydrofolate + H+ + NADPH <-> NADP+ + 5,6,7,8-Tetrahydrofolate  (cytosol)
   Genes: WP_008298400.1 or WP_008301532.1

19. Glutamyl-tRNA synthetase, EC 6.1.1.24
   ATP + L-Glutamate + TRNA (Glu) -> AMP + L-Glutamyl-tRNA(Glu) + Diphosphate  (cytosol)
   Genes: WP_008298930.1

20. Glutamyl-tRNA reductase, EC 1.2.1.70
   L-Glutamyl-tRNA(Glu) + H+ + NADPH -> L-Glutamate 1-semialdehyde + NADP+ + TRNA (Glu)  (cytosol)
   Genes: WP_035002515.1

21. Glutamate-1-semialdehyde aminotransferase, EC 5.4.3.8
   L-Glutamate 1-semialdehyde <-> 5-Amino-4-oxopentanoate  (cytosol)
   Genes: WP_008300586.1 or WP_008301037.1

22. Porphobilinogen synthase, EC 4.2.1.24
   2 5-Amino-4-oxopentanoate -> H+ + 2 H2O + Porphobilinogen  (cytosol)
   Genes: WP_008301035.1

23. Hydroxymethylbilane synthase, EC 4.3.1.8
   H2O + 4 Porphobilinogen -> Hydroxymethylbilane + 4 Ammonium  (cytosol)
   Genes: WP_008301032.1

24. Uroporphyrinogen-III synthase, EC 4.2.1.75
   Hydroxymethylbilane -> H2O + Uroporphyrinogen III  (cytosol)
   Genes: WP_008301033.1

25. Uroporphyrinogen decarboxylase (uroporphyrinogen III), EC 4.1.1.37
   4 H+ + Uroporphyrinogen III -> 4 CO2 + Coproporphyrinogen III  (cytosol)
   Genes: WP_008300743.1

26. Coproporphyrinogen oxidase (O2 required), EC 1.3.3.3
   Coproporphyrinogen III + 2 H+ + O2 -> 2 CO2 + 2 H2O + Protoporphyrinogen IX  (cytosol)
   Genes: WP_008299886.1 or WP_008300793.1

27. Protoporphyrinogen oxidase (aerobic), EC 1.3.3.4
   1.5 O2 + Protoporphyrinogen IX -> 3 H2O + Protoporphyrin  (cytosol)
   Genes: WP_008296641.1 or WP_008297919.1

28. Ferrochelatase, EC 4.99.1.1
   Fe2+ + Protoporphyrin -> 2 H+ + Protoheme  (cytosol)
   Genes: WP_008300742.1

29. S-adenosylmethione:2-demthylmenaquinole methyltransferase (menaquinone 8), EC 2.1.1.163
   2-Demethylmenaquinol 8 + S-Adenosyl-L-methionine -> S-Adenosyl-L-homocysteine + H+ + Menaquinol 8  (cytosol)
   Genes: WP_008297484.1

30. Aspartate 1-decarboxylase, EC 4.1.1.15
   L-Aspartate + H+ -> Beta-Alanine + CO2  (cytosol)
   Genes: WP_008296957.1

31. Pantothenate synthase, EC 6.3.2.1
   Beta-Alanine + ATP + (R)-Pantoate -> AMP + H+ + (R)-Pantothenate + Diphosphate  (cytosol)
   Genes: WP_081607095.1

32. Pantothenate kinase, EC 2.7.1.33
   ATP + (R)-Pantothenate -> D-4'-Phosphopantothenate + ADP + H+  (cytosol)
   Genes: WP_008301581.1

33. Biotin synthase, EC 2.8.1.6
   Dethiobiotin + 2 Sulfur <-> Biotin + Hydrogen sulfide  (cytosol)

34. Chorismate pyruvate lyase, EC 4.1.3.40
   Chorismate -> 4-Hydroxybenzoate + Pyruvate  (cytosol)
   Genes: WP_008299570.1

35. 3,4-Dihydroxy-2-butanone-4-phosphate synthase, EC 4.1.99.12
   D-Ribulose 5-phosphate -> 3,4-dihydroxy-2-butanone 4-phosphate + Formate + H+  (cytosol)
   Genes: WP_035001271.1

36. Riboflavin synthase, EC 2.5.1.78
   4-(1-D-Ribitylamino)-5-aminouracil + 3,4-dihydroxy-2-butanone 4-phosphate -> 6,7-Dimethyl-8-(1-D-ribityl)lumazine + 2 H2O + Phosphate  (cytosol)
   Genes: WP_008296917.1 or (WP_008296917.1 and WP_008296920.1)

37. Riboflavin synthase, EC 2.5.1.9
   2 6,7-Dimethyl-8-(1-D-ribityl)lumazine -> 4-(1-D-Ribitylamino)-5-aminouracil + Riboflavin  (cytosol)
   Genes: WP_008296917.1 or (WP_008296917.1 and WP_008296920.1)

38. Riboflavin kinase, EC 2.7.1.26
   ATP + Riboflavin -> ADP + FMN + H+  (cytosol)
   Genes: WP_008297159.1

39. FMN adenylyltransferase, EC 2.7.7.2
   ATP + FMN + H+ -> FAD + Diphosphate  (cytosol)
   Genes: WP_008297159.1

40. FMN reductase, EC 1.5.1.42
   FMN + H+ + NADH -> Reduced FMN + NAD+  (cytosol)
   Genes: WP_008297612.1 or WP_008298299.1 or WP_008299341.1 or WP_008301468.1

41. FMN reductase, EC 1.5.1.39
   FMN + H+ + NADPH -> Reduced FMN + NADP+  (cytosol)
   Genes: WP_008297612.1 or WP_008299341.1 or WP_008301468.1

42. FAD reductase, EC 1.5.1.45
   FAD + H+ + NADH -> FADH2 + NAD+  (cytosol)
   Genes: WP_008297690.1

43. Glutathione oxidoreductase, EC 1.8.1.7
   Oxidized glutathione + H+ + NADPH <-> 2 Reduced glutathione + NADP+  (cytosol)

44. GTP cyclohydrolase I, EC 3.5.4.16
   GTP + H2O -> 2-Amino-4-hydroxy-6-(erythro-1,2,3-trihydroxypropyl)dihydropteridine triphosphate + Formate + H+  (cytosol)
   Genes: WP_008297003.1 or WP_008297641.1

45. Dihydroneopterin triphosphate pyrophosphatase, EC 3.6.1.67
   2-Amino-4-hydroxy-6-(erythro-1,2,3-trihydroxypropyl)dihydropteridine triphosphate + H2O -> Dihydroneopterin monophosphate + H+ + Diphosphate  (cytosol)
   Genes: WP_008297030.1 or WP_008300122.1 or WP_008300244.1

46. Dihydroneopterin monophosphate dephosphorylase, EC 3.6.1.-
   Dihydroneopterin monophosphate + H2O -> Dihydroneopterin + Phosphate  (cytosol)
   Genes: WP_008297030.1 or WP_008299525.1 or WP_008300244.1

47. GTP cyclohydrolase II (25drapp), EC 3.5.4.25
   GTP + 3 H2O -> 2,5-Diamino-6-(ribosylamino)-4-(3H)-pyrimidinone 5'-phosphate + Formate + 2 H+ + Diphosphate  (cytosol)
   Genes: WP_008296512.1 or WP_035001271.1

48. Diaminohydroxyphosphoribosylaminopryrimidine deaminase (25drapp), EC 3.5.4.26
   2,5-Diamino-6-(ribosylamino)-4-(3H)-pyrimidinone 5'-phosphate + H+ + H2O -> 5-Amino-6-(5'-phosphoribosylamino)uracil + Ammonium  (cytosol)

49. 5-amino-6-(5-phosphoribosylamino)uracil reductase, EC 1.1.1.193
   5-Amino-6-(5'-phosphoribosylamino)uracil + H+ + NADPH -> 5-Amino-6-(5'-phosphoribitylamino)uracil + NADP+  (cytosol)
   Genes: WP_008296514.1

50. Pyrimidine phosphatase, EC 3.1.3.-
   5-Amino-6-(5'-phosphoribitylamino)uracil + H2O -> 4-(1-D-Ribitylamino)-5-aminouracil + Phosphate  (cytosol)

51. GTP diphosphokinase, EC 2.7.6.5
   ATP + GTP -> AMP + Guanosine 3'-diphosphate 5'-triphosphate + H+  (cytosol)
   Genes: WP_008299826.1 or WP_008300911.1

52. Guanosine 3'-diphosphate 5'-triphosphate 3'-diphosphatase, EC 3.1.7.2
   Guanosine 3'-diphosphate 5'-triphosphate + H2O -> GTP + Diphosphate  (cytosol)

53. Hydroxyethylthiazole kinase, EC 2.7.1.50
   4-Methyl-5-(2-hydroxyethyl)-thiazole + ATP -> 4-Methyl-5-(2-phosphoethyl)-thiazole + ADP + H+  (cytosol)
   Genes: WP_008298979.1

54. Thiamine-phosphate diphosphorylase, EC 2.5.1.3
   2-Methyl-4-amino-5-hydroxymethylpyrimidine diphosphate + 4-Methyl-5-(2-phosphoethyl)-thiazole + H+ -> Diphosphate + Thiamin monophosphate  (cytosol)
   Genes: WP_008298974.1 or WP_008298976.1

55. Thiamine-phosphate kinase, EC 2.7.4.16
   ATP + Thiamin monophosphate -> ADP + Thiamine diphosphate  (cytosol)

56. Thiamin pyrophosphatase, EC 3.6.1.15
   H2O + Thiamine diphosphate -> H+ + Phosphate + Thiamin monophosphate  (cytosol)
   Genes: WP_008301126.1

57. Hydroxymethylpyrimidine kinase (ATP), EC 2.7.1.49
   4-Amino-5-hydroxymethyl-2-methylpyrimidine + ATP -> 4-Amino-2-methyl-5-phosphomethylpyrimidine + ADP + H+  (cytosol)
   Genes: WP_008298976.1

58. Phosphomethylpyrimidine kinase, EC 2.7.4.7
   4-Amino-2-methyl-5-phosphomethylpyrimidine + ATP -> 2-Methyl-4-amino-5-hydroxymethylpyrimidine diphosphate + ADP  (cytosol)
   Genes: WP_008296585.1 or WP_008298976.1

59. 2-Methyl-4-amino-5-hydroxymethylpyrimidine diphosphatase
   2-Methyl-4-amino-5-hydroxymethylpyrimidine diphosphate + H2O -> 4-Amino-2-methyl-5-phosphomethylpyrimidine + H+ + Phosphate  (cytosol)
   Genes: WP_008301126.1

60. Isochorismate synthase, EC 5.4.4.2
   Chorismate <-> Isochorismate  (cytosol)
   Genes: WP_008300106.1

61. 3-methyl-2-oxobutanoate hydroxymethyltransferase, EC 2.1.2.11
   3-Methyl-2-oxobutanoate + H2O + 5,10-Methylenetetrahydrofolate -> 2-Dehydropantoate + 5,6,7,8-Tetrahydrofolate  (cytosol)
   Genes: WP_008296960.1

62. 2-dehydropantoate 2-reductase, EC 1.1.1.169
   2-Dehydropantoate + H+ + NADPH -> NADP+ + (R)-Pantoate  (cytosol)
   Genes: WP_008298023.1 or WP_081607105.1

63. NAD diphosphatase, EC 3.6.1.9
   H2O + NAD+ -> AMP + 2 H+ + NMN  (cytosol)
   Genes: WP_008300023.1

64. Nicotinamide-nucleotide adenylyltransferase, EC 2.7.7.18
   ATP + H+ + NMN -> NAD+ + Diphosphate  (cytosol)
   Genes: WP_008296510.1 or WP_008299863.1

65. NAD kinase, EC 2.7.1.23
   ATP + NAD+ -> ADP + H+ + NADP+  (cytosol)
   Genes: WP_008300913.1

66. NAD synthase (nh3), EC 6.3.1.5
   ATP + Deamino-NAD+ + Ammonium -> AMP + H+ + NAD+ + Diphosphate  (cytosol)
   Genes: WP_008299981.1 or WP_035002172.1

67. Nicotinamidase, EC 3.5.1.19
   H2O + Nicotinamide -> Nicotinate + Ammonium  (cytosol)
   Genes: WP_035002453.1

68. Phosphopantothenoylcysteine decarboxylase, EC 4.1.1.36
   N-((R)-4-Phosphopantothenoyl)-L-cysteine + H+ -> CO2 + Pantetheine 4'-phosphate  (cytosol)
   Genes: WP_008297278.1

69. Pantetheine-phosphate adenylyltransferase, EC 2.7.7.3
   ATP + H+ + Pantetheine 4'-phosphate -> Dephospho-CoA + Diphosphate  (cytosol)
   Genes: WP_008297368.1

70. Dephospho-CoA kinase, EC 2.7.1.24
   ATP + Dephospho-CoA -> ADP + CoA + H+  (cytosol)
   Genes: WP_008299699.1

71. Ribosylnicotinamide kinase, EC 2.7.1.22
   ATP + N Ribosylnicotinamide C11H15N2O5 -> ADP + H+ + NMN  (cytosol)
   Genes: WP_008298521.1

72. O-succinylbenzoate-CoA synthase, EC 4.2.1.113
   2-Succinyl-6-hydroxy-2,4-cyclohexadiene-1-carboxylate -> H2O + O-Succinylbenzoate  (cytosol)
   Genes: WP_008297936.1

73. O-succinylbenzoate-CoA ligase, EC 6.2.1.26
   ATP + CoA + O-Succinylbenzoate -> AMP + Diphosphate + O-Succinylbenzoyl-CoA  (cytosol)
   Genes: WP_008300113.1

74. Naphthoate synthase, EC 4.1.3.36
   O-Succinylbenzoyl-CoA -> CoA + 1,4-Dihydroxy-2-naphthoate  (cytosol)
   Genes: WP_008300111.1

75. Hypothetical enyme, EC 3.1.3.74
   H2O + Pyridoxamine 5'-phosphate -> Phosphate + Pyridoxamine  (cytosol)
   Genes: WP_008301111.1

76. Pyridoxamine kinase, EC 2.7.1.35
   ATP + Pyridoxamine -> ADP + H+ + Pyridoxamine 5'-phosphate  (cytosol)

77. Pyridoxine 5-phosphate phosphatase, EC 3.1.3.74
   H2O + Pyridoxine 5'-phosphate -> Phosphate + Pyridoxine  (cytosol)
   Genes: WP_008296815.1 or WP_008301111.1

78. Pyridoxine kinase, EC 2.7.1.35
   ATP + Pyridoxine -> ADP + H+ + Pyridoxine 5'-phosphate  (cytosol)

79. Pyridoxal kinase, EC 2.7.1.35
   ATP + Pyridoxal -> ADP + H+ + Pyridoxal 5'-phosphate  (cytosol)

80. Pyridoxal 5-phosphate phosphatase, EC 3.1.3.74
   H2O + Pyridoxal 5'-phosphate -> Phosphate + Pyridoxal  (cytosol)
   Genes: WP_008296815.1 or WP_008301111.1

Genes: WP_008301126.1, WP_008299569.1, WP_008299844.1, WP_008297484.1, WP_008300506.1, WP_008296514.1, WP_008296957.1, WP_008301254.1, WP_008299570.1, WP_008299886.1, WP_008300793.1, WP_035001271.1, WP_008298400.1, WP_008301532.1, WP_008301051.1, WP_035001632.1, WP_008297016.1, WP_008299933.1, WP_008297030.1, WP_008299525.1, WP_008300244.1, WP_008300122.1, WP_008299699.1, WP_008298023.1, WP_081607105.1, WP_008297185.1, WP_008298258.1, WP_008297690.1, WP_008300742.1, WP_008297159.1, WP_008297612.1, WP_008298299.1, WP_008299341.1, WP_008301468.1, WP_008300586.1, WP_008301037.1, WP_035002515.1, WP_008298930.1, WP_008297003.1, WP_008297641.1, WP_008296512.1, WP_008299826.1, WP_008300911.1, WP_008298979.1, WP_008301032.1, WP_008298976.1, WP_008301111.1, WP_008300106.1, WP_008300080.1, WP_008301541.1, WP_008299944.1, WP_008298933.1, WP_008298934.1, WP_008296960.1, WP_008300023.1, WP_008300913.1, WP_008299981.1, WP_035002172.1, WP_008296510.1, WP_008299863.1, WP_035002453.1, WP_008300111.1, WP_081607095.1, WP_008296815.1, WP_008296585.1, WP_008301581.1, WP_008301035.1, WP_008297278.1, WP_008296641.1, WP_008297919.1, WP_008297368.1, WP_008296917.1, WP_008296920.1, WP_008298521.1, WP_008300113.1, WP_008297936.1, WP_008298974.1, WP_008301033.1, WP_008300743.1